A KEGG organism pathway
Organism: Nonlabens tegetincola (Prokaryotes > Bacteria > Bacteroidota > Nonlabens)
Genes are placed on KEGG's reference pathway by orthology. The organism may not use every step.
Only part of this genome's gene assignments is listed here.

Genes:
  BST91_07175: transporter [K12340]
  BST91_10530: transporter [K12340]
  BST91_12580: transporter [K12340]

Name of this pathway: Cationic antimicrobial peptide (CAMP) resistance - Nonlabens tegetincola
KEGG pathway nsd01503
Class: Human Diseases > Drug resistance: antimicrobial
